Anaplerotic Reactions in Vibrio gazogenes ATCC 43942
Subsystem of EMBL GEMs Vibrio gazogenes ATCC 43942, a genome-scale metabolic model of Vibrio gazogenes ATCC 43942. It holds 7 reactions and 9 genes.
The model file names no subsystems; reactions are grouped by the subsystem or pathway that their identifiers have in BiGG, VMH, KEGG or MetaCyc, so a group may be only a fragment of its pathway.

- Isocitrate → Glyoxylate + Succinate in the cytosol. Isocitrate lyase (EC 4.1.3.1), encoded by WP_088134205.1.
- Acetyl-CoA + Glyoxylate + H2O → CoA + H+ + L-Malate in the cytosol. Malate synthase (EC 2.3.3.9), encoded by WP_088134204.1.
- L-Malate + NAD+ → CO2 + NADH + Pyruvate in the cytosol. Malic enzyme (NAD) (EC 1.1.1.39), encoded by WP_021020465.1 or WP_088134045.1.
- H2O + Diphosphate → H+ + 2 Phosphate in the cytosol. Inorganic diphosphatase (EC 3.6.1.1), encoded by WP_021019688.1 or WP_088133600.1 or WP_088134202.1.
- H2O + Inorganic triphosphate → H+ + Phosphate + Diphosphate in the cytosol. Inorganic triphosphatase (EC 3.6.1.25), encoded by WP_088133600.1 or WP_088134202.1.
- CO2 + H2O + Phosphoenolpyruvate → H+ + Oxaloacetate + Phosphate in the cytosol. Phosphoenolpyruvate carboxylase (EC 4.1.1.31), encoded by WP_021019582.1.
- ATP + Oxaloacetate → ADP + CO2 + Phosphoenolpyruvate in the cytosol. Phosphoenolpyruvate carboxykinase (EC 4.1.1.49), encoded by WP_021021709.1.

Genes: WP_088134205.1, WP_088134204.1, WP_021020465.1, WP_088134045.1, WP_021019688.1, WP_088133600.1, WP_088134202.1, WP_021019582.1, WP_021021709.1